UDP-α-D-galactose biosynthesis

Organism: Capsicum annuum
Source: CannuumCyc enzyme list, placed on PMN pathways by enzyme name (computationally predicted pathway/genome database)

Identifier: PWY-7344
Synonyms: UDP-D-galactose biosynthesis
Pathway class: UDP-sugar Biosynthesis
Linked pathways: UDP-α-D-glucose -> UDP-α-D-glucose biosynthesis I
Evidence in the reference record: experimental

Summary (from the reference record of this pathway):
UDP-α-D-galactose is the activated form of D-galactopyranose. While it is often produced as an intermediate of galactose catabolism (see D-galactose degradation I (Leloir pathway)), this nucleotide sugar is also involved in the production of many types of polysaccharides, glycans, and glycoconjugates in both prokaryotes and eukaryotes. In prokaryotes, UDP-α-D-galactose is a common precursor for O-antigens and S-layer polysaccharides (see superpathway of UDP-glucose-derived O-antigen building blocks biosynthesis), protein glycosylation (see for example protein O-glycosylation (bacterial)) and cell wall polymers (see mycolyl-arabinogalactan-peptidoglycan complex biosynthesis). A few examples for eukaryotic polysaccharides whose biosynthesis requires UDP-α-D-galactose include xyloglucans (xyloglucan biosynthesis), glycolipids (galactolipid biosynthesis I), glycosaminoglycans (glycosaminoglycan-protein linkage region biosynthesis), glycoalkaloids (α-solanine/α-chaconine biosynthesis), fagopyritols (A series fagopyritols biosynthesis) and saponins (soybean saponin I biosynthesis).

Reactions in order:
1. UDP-α-D-glucose <=> UDP-α-D-galactose (EC 5.1.3.2; UDPGLUCEPIM-RXN)
   enzyme: UDP-glucose 4-epimerase, encoded by CA12g14620, CA01g03070, CA00g84020

Genes (3): CA12g14620, CA01g03070, CA00g84020
